Organism: Oryza sativa Japonica Group
Source: MapMan bin assignment (MapMan store resource 541)

Genes assigned to this bin (2):
- LOC4338281 (peptide chain release factor 1, mitochondrial)
- LOC4351050 (peptide chain release factor APG3, chloroplastic)

MapMan bin: Protein biosynthesis > organelle machinery > translation termination > peptide chain release factor (PrfA)
Identifier: 17.6.5.1
Parent bin: Protein biosynthesis > organelle machinery > translation termination
